Organism: Arabidopsis thaliana
Source: MapMan bin assignment (MapMan store resource 532)

Genes assigned to this bin (1):
- MS2

MapMan bin: Cell wall organisation > sporopollenin > biosynthesis > fatty acyl-CoA reductase (MS2)
Identifier: 21.8.1.4
Parent bin: Cell wall organisation > sporopollenin > biosynthesis
